Organism: Penicillium solitum. Proteins placed by automatic annotation (unreviewed entries).

Other members. Genes: PENSOL_c033G10240 (A0A1V6QVY5), PENSOL_c026G08907 (A0A1V6QZ40), PENSOL_c021G07176 (A0A1V6R1I9), PENSOL_c015G01377 (A0A1V6R5Y8), PENSOL_c014G03030 (A0A1V6R5Z8), PENSOL_c002G06095 (A0A1V6RL51), PENSOL_c001G08376 (A0A1V6RPZ0), PENSOL_c001G06503 (A0A1V6RRH8)

Pathway: L-arabinan degradation (glycan metabolism) in Penicillium solitum.
